Organism: Danio rerio

Inferred computationally, by protein orthology, from the curated human pathway; names of forms and residue numbers follow that pathway's proteins.

Steps, following the curated links (steps without a link are placed after those that make their inputs):

Step 1. RHOB GEFs activate RHOB
Inputs: GTP [cytosol] + RHOB:GDP [plasma membrane]
Outputs: GDP [cytosol] + RHOB:GTP [plasma membrane]
Catalysed by: RHOB GEFs [cytosol], guanyl-nucleotide exchange factor activity
Where:
  RHOB:GDP = complex of GDP, RHOB (rhoaa)
  RHOB:GTP = complex of GTP, RHOB (rhoaa)
  RHOB GEFs = any of arhgef2b homologue E7F4U1, si:ch73-15b2.5, arhgef11, arhgef12a, ECT2, MCF2, PREX1
References, PMID: 16917499, 16112081, 21454492, 12221096, 7721814, 23255595, 9822605, 16896804, 18802007, 22673745, 19713215, 21373644, 22911862
Leads to: step 6, step 4, step 2

Step 2. RHOB translocates to the endosome membrane
Inputs: RHOB:GTP [plasma membrane]
Outputs: RHOB:GTP [endosome membrane]
References, PMID: 18218625, 17198702, 12473120, 15944396
Leads to: step 3

Step 3. RHOB binds effectors on endosomes
Inputs: RHOB:GTP [endosome membrane] + RHPN2 [cytosol]
Outputs: RHOB:GTP:RHOB endosome effectors [endosome membrane]
Where:
  RHOB:GTP:RHOB endosome effectors = complex of RHOB:GTP, RHPN2
References, PMID: 18218625, 17198702, 12473120, 15944396

Step 4. RHOB GAPs stimulate RHOB GTPase activity
Inputs: RHOB:GTP [plasma membrane] + H2O [cytosol]
Outputs: Pi [cytosol] + RHOB:GDP [plasma membrane]
Catalysed by: RHOB GAPs [cytosol], GTPase activator activity
Where:
  RHOB GAPs = any of arhgap1, arhgap5, E7FFP7, stard13b, arhgap21b, arhgap32a(1-2087), arhgap35a, BCR, MYO9A (myo9aa), PIK3R1, PIK3R2, racgap1, STARD8
References, PMID: 27481945, 11207612, 16776779, 31871319, 25673874, 17932950

Step 5. GDIs block activation of RHOB
Inputs: arhgdig(1-225) [cytosol] + RHOB:GDP [plasma membrane]
Outputs: RHOB:GDP:RHOB GDIs [cytosol]
Where:
  RHOB:GDP:RHOB GDIs = complex of arhgdig(1-225), RHOB:GDP
References, PMID: 8939998

Step 6. RHOB binds effectors at the plasma membrane
Inputs: RHOB:GTP [plasma membrane] + RHOB effectors (plasma membrane) [cytosol]
Outputs: RHOB:GTP:cytosolic RHOB effectors [plasma membrane]
Where:
  RHOB effectors (plasma membrane) = any of daam1b, PKN1 (pkn1b), PKN2 (pkn2b), Homologues of PKN3, ROCK2 (rock2a), rtknb, actc2, ANLN, arhgap1, BCR, CAV1, cavin1b, flot1a, flot2b, IQGAP3 dimer, jupa, E7FFP7, pcdh7b, SLK (slka), snap23.1, sowahca, STK10, STOM, tfr1a, VAMP3, VANGL1
  Homologues of PKN3 = any of PKN3 (pkn2a), PKN3 (pkn2b), PKN3
  IQGAP3 dimer = complex of 2 IQGAP3
  RHOB:GTP:cytosolic RHOB effectors = complex of RHOB:GTP, RHOB effectors (plasma membrane)
References, PMID: 18218625, 8662891, 9792683, 8543060, 8816443, 31871319, 20101212, 24128008, 22992742

Participating genes (47): A0A8M2B2N3, E7F4U1, E7FFP7, F1Q4X6, actc2, anln, arhgap1, arhgap21b, arhgap32a, arhgap35a, arhgap5, arhgdig, arhgef11, arhgef12a, bcr, cav1, cavin1b, daam1b, flot1a, flot2b, iqgap3, jupa, myo9aa, pcdh7b, pik3r1, pik3r2, pkn1b, pkn2a, pkn2b, pkn3, prex1, racgap1, rhoaa, rhpn2, rock2a, rtknb, si:ch73-15b2.5, slka, snap23.1, sowahca, stard13b, stard8, stk10, stom, tfr1a, vamp3, vangl1

These steps make up the pathway: RHOB GTPase cycle
Reactome R-DRE-9013026

Parent pathway: RHO GTPase cycle

References, PMID: 22539766, 27875099, 27676292, 16329046, 11905808, 29385717